Alginate biosynthesis in Herbidospora solisilvae

Class: Glycan biosynthesis. Proteins placed by automatic annotation (unreviewed entries).

Other members. Genes: GT755_11250 (A0A7C9JT95)
